A KEGG organism pathway
Organism: Aestuarium zhoushanense (Prokaryotes > Bacteria > Alphaproteobacteria > Aestuarium)
Genes are placed on KEGG's reference pathway by orthology. The organism may not use every step.

Reaction sequence 1:
1. D-Fructose 6-phosphate => D-Glucosamine 6-phosphate. L-Glutamine + D-Fructose 6-phosphate <=> L-Glutamate + D-Glucosamine 6-phosphate (R00768, EC 2.6.1.16). Catalysed by glutamine---fructose-6-phosphate transaminase (isomerizing): B9057_08915.
2. D-Glucosamine 6-phosphate <=> alpha-D-Glucosamine 1-phosphate. alpha-D-Glucosamine 1-phosphate <=> D-Glucosamine 6-phosphate (R02060, EC 5.4.2.10). Catalysed by phosphoglucosamine mutase: B9057_03630.
3. alpha-D-Glucosamine 1-phosphate => N-Acetyl-alpha-D-glucosamine 1-phosphate. Acetyl-CoA + alpha-D-Glucosamine 1-phosphate <=> CoA + N-Acetyl-alpha-D-glucosamine 1-phosphate (R05332, EC 2.3.1.157). Catalysed by bifunctional UDP-N-acetylglucosamine pyrophosphorylase / glucosamine-1-phosphate N-acetyltransferase: B9057_08910.
4. N-Acetyl-alpha-D-glucosamine 1-phosphate => UDP-N-acetyl-alpha-D-glucosamine. UTP + N-Acetyl-alpha-D-glucosamine 1-phosphate <=> Diphosphate + UDP-N-acetyl-alpha-D-glucosamine (R00416, EC 2.7.7.23). Catalysed by bifunctional UDP-N-acetylglucosamine pyrophosphorylase / glucosamine-1-phosphate N-acetyltransferase: B9057_08910.
5. UDP-N-acetyl-alpha-D-glucosamine => UDP-N-acetyl-3-(1-carboxyvinyl)-D-glucosamine. Phosphoenolpyruvate + UDP-N-acetyl-alpha-D-glucosamine <=> UDP-N-acetyl-3-(1-carboxyvinyl)-D-glucosamine + Orthophosphate (R00660, EC 2.5.1.7). Catalysed by UDP-N-acetylglucosamine 1-carboxyvinyltransferase: B9057_01915.
6. UDP-N-acetyl-3-(1-carboxyvinyl)-D-glucosamine => UDP-N-acetylmuramate. UDP-N-acetylmuramate + NAD+ <=> UDP-N-acetyl-3-(1-carboxyvinyl)-D-glucosamine + NADH + H+ (R03191, EC 1.3.1.98). Catalysed by UDP-N-acetylmuramate dehydrogenase: B9057_09205. Alternatively: UDP-N-acetylmuramate + NADP+ <=> UDP-N-acetyl-3-(1-carboxyvinyl)-D-glucosamine + NADPH + H+ (R03192, EC 1.3.1.98). Catalysed by UDP-N-acetylmuramate dehydrogenase: B9057_09205.

Reaction sequence 2:
1. alpha-D-Glucose => alpha-D-Glucose 6-phosphate. ATP + alpha-D-Glucose <=> ADP + alpha-D-Glucose 6-phosphate (R01786, EC 2.7.1.2). Catalysed by glucokinase: B9057_06640.
2. alpha-D-Glucose 6-phosphate <=> D-Glucose 1-phosphate. D-Glucose 1-phosphate <=> alpha-D-Glucose 6-phosphate (R00959, EC 5.4.2.2). Catalysed by phosphoglucomutase: B9057_10245.
3. D-Glucose 1-phosphate <=> UDP-glucose. UTP + D-Glucose 1-phosphate <=> Diphosphate + UDP-glucose (R00289, EC 2.7.7.9). Catalysed by UTP--glucose-1-phosphate uridylyltransferase: B9057_13555, B9057_14980.

Reaction sequence 3:
1. D-Fructose 6-phosphate <=> D-Mannose 6-phosphate. D-Mannose 6-phosphate <=> D-Fructose 6-phosphate (R00772, EC 5.3.1.8). Catalysed by mannose-1-phosphate guanylyltransferase / mannose-6-phosphate isomerase: B9057_02075, B9057_15080.
2. D-Mannose 6-phosphate <=> D-Mannose 1-phosphate (R01818, EC 5.4.2.8). Catalysed by phosphomannomutase: B9057_02095.
3. D-Mannose 1-phosphate <=> GDP-mannose. GTP + D-Mannose 1-phosphate <=> Diphosphate + GDP-mannose (R00885, EC 2.7.7.13). Catalysed by mannose-1-phosphate guanylyltransferase / mannose-6-phosphate isomerase: B9057_02075, B9057_15080.
4. GDP-mannose => GDP-4-dehydro-6-deoxy-D-mannose. GDP-mannose <=> GDP-4-dehydro-6-deoxy-D-mannose + H2O (R00888, EC 4.2.1.47). Catalysed by GDPmannose 4,6-dehydratase: B9057_02070, B9057_15070.
5. GDP-4-dehydro-6-deoxy-D-mannose => GDP-4-amino-4,6-dideoxy-alpha-D-mannose. GDP-4-amino-4,6-dideoxy-alpha-D-mannose + 2-Oxoglutarate <=> GDP-4-dehydro-6-deoxy-D-mannose + L-Glutamate (R10460, EC 2.6.1.102). Catalysed by perosamine synthetase: B9057_15000.

Reaction sequence 4:
1. UDP-glucose => UDP-glucuronate. UDP-glucose + H2O + 2 NAD+ <=> UDP-glucuronate + 2 NADH + 2 H+ (R00286, EC 1.1.1.22). Catalysed by UDPglucose 6-dehydrogenase: B9057_02085.
2. UDP-glucuronate <=> UDP-D-galacturonate (R01385, EC 5.1.3.6). Catalysed by UDP-glucuronate 4-epimerase: B9057_02090.

Reaction sequence 5:
1. UDP-glucose <=> UDP-alpha-D-galactose (R00291, EC 5.1.3.2). Catalysed by UDP-glucose 4-epimerase: B9057_13550.
2. UDP-alpha-D-galactose <=> UDP-alpha-D-galactofuranose (R00505, EC 5.4.99.9). Catalysed by UDP-galactopyranose mutase: B9057_15345.

Reaction sequence 6 (genes listed for only part of it):
1. 1,6-Anhydro-N-acetyl-beta-muramate => N-Acetylmuramic acid 6-phosphate. ATP + 1,6-Anhydro-N-acetyl-beta-muramate + H2O <=> ADP + N-Acetylmuramic acid 6-phosphate (R12755, EC 2.7.1.170). Catalysed by anhydro-N-acetylmuramic acid kinase: B9057_07335.
2. N-Acetylmuramic acid 6-phosphate => N-Acetylmuramate. Reaction R11785. No gene is listed for this step.
3. N-Acetylmuramate => N-Acetylmuramic acid alpha-1-phosphate. N-Acetylmuramate + ATP <=> N-Acetylmuramic acid alpha-1-phosphate + ADP (R11024, EC 2.7.1.221). Catalysed by N-acetylmuramate 1-kinase: B9057_13920.
4. N-Acetylmuramic acid alpha-1-phosphate => UDP-N-acetylmuramate. N-Acetylmuramic acid alpha-1-phosphate + UTP <=> UDP-N-acetylmuramate + Diphosphate (R11025, EC 2.7.7.99). Catalysed by N-acetyl-alpha-D-muramate 1-phosphate uridylyltransferase: B9057_13915.

Further reactions:
* UDP-glucuronate => UDP-D-xylose. UDP-glucuronate <=> UDP-D-xylose + CO2 (R01384, EC 4.1.1.35). Catalysed by UDP-glucuronate decarboxylase: B9057_15130.
* N-Acetyl-D-glucosamine => N-Acetyl-D-glucosamine 6-phosphate. ATP + N-Acetyl-D-glucosamine <=> ADP + N-Acetyl-D-glucosamine 6-phosphate (R01201, EC 2.7.1.59). Catalysed by N-acetylglucosamine kinase: B9057_03215.
* UDP-N-acetyl-alpha-D-glucosamine <=> UDP-N-acetyl-D-mannosamine (R00420, EC 5.1.3.14). Catalysed by UDP-N-acetylglucosamine 2-epimerase (non-hydrolysing): B9057_15005.
* N-Acetyl-D-glucosamine 6-phosphate => D-Glucosamine 6-phosphate. N-Acetyl-D-glucosamine 6-phosphate + H2O <=> D-Glucosamine 6-phosphate + Acetate (R02059, EC 3.5.1.25). Catalysed by N-acetylglucosamine-6-phosphate deacetylase: B9057_03220.
* N-Acetyl-D-glucosamine => N-Acetyl-alpha-D-glucosamine 1-phosphate. N-Acetyl-D-glucosamine + ATP <=> N-Acetyl-alpha-D-glucosamine 1-phosphate + ADP (R08968, EC 2.7.1.162, 2.7.1.-). Catalysed by N-acetylmuramate 1-kinase: B9057_13920.
* Chitobiose => N-Acetyl-D-glucosamine. Chitobiose + H2O <=> 2 N-Acetyl-D-glucosamine (R00022, EC 3.2.1.52). Catalysed by beta-N-acetylhexosaminidase: B9057_08100.
* alpha-D-Glucose 6-phosphate <=> beta-D-Fructose 6-phosphate (R02740, EC 5.3.1.9). Catalysed by glucose-6-phosphate isomerase: B9057_07265.
* alpha-D-Glucose 6-phosphate <=> D-Fructose 6-phosphate (R13199, EC 5.3.1.9). Catalysed by glucose-6-phosphate isomerase: B9057_07265.
* UDP-L-arabinose <=> UDP-L-arabinofuranose (R09009, EC 5.4.99.9). Catalysed by UDP-galactopyranose mutase: B9057_15345.
* D-Mannose => D-Mannose 6-phosphate. Protein N(pi)-phospho-L-histidine + D-Mannose <=> Protein histidine + D-Mannose 6-phosphate (R02630, EC 2.7.1.191). Catalysed by mannose PTS system EIIA component: B9057_00785.
* GDP-L-fucose <=> GDP-4-dehydro-6-deoxy-D-mannose. GDP-L-fucose + NADP+ <=> GDP-4-dehydro-6-deoxy-D-mannose + NADPH + H+ (R05692, EC 1.1.1.271). Catalysed by GDP-L-fucose synthase: B9057_02065, B9057_15075.
* D-Fructose => D-Fructose 6-phosphate. ATP + D-Fructose <=> ADP + D-Fructose 6-phosphate (R00760, EC 2.7.1.4). Catalysed by fructokinase: B9057_04720.

Other genes on the map:
* B9057_08950: UDP-N-acetylglucosamine 2-epimerase (hydrolyzing) [K08068; EC 3.2.1.183]
* B9057_15025: hypothetical protein [K18431; EC 2.7.7.82]
* B9057_08970: acylneuraminate cytidylyltransferase [K18431; EC 2.7.7.82]

The pathway described above: Amino sugar and nucleotide sugar metabolism - Aestuarium zhoushanense
KEGG pathway rbz00520
Class: Metabolism > Glycan biosynthesis and metabolism

Modules complete in this genome:
* UDP-Glc biosynthesis, Glc => UDP-Glc (M00549)
* UDP-GlcNAc biosynthesis, prokaryotes, Fru-6P => UDP-GlcNAc (M00909)
* UDP-MurNAc biosynthesis, Fru-6P => UDP-MurNAc (M00995)
* UDP-GlcA/GalA biosynthesis, UDP-Glc => UDP-GlcA => UDP-GalA (M00999)
* GDP-D-Rha4N biosynthesis, Fru-6P => GDP-D-Rha4N (M01006)
* UDP-Galf biosynthesis, UDP-Glc => UDP-Galf (M01004)
* GDP-Man biosynthesis, Fru-6P => GDP-Man (M01000)
